Protein pupylation in Micromonospora auratinigra

Class: Protein modification. Proteins placed by automatic annotation (unreviewed entries).

Other members. Genes: pafA (GA0070611_1823, A0A1A8ZDB5)
